Organism: Erigeron canadensis
Source: MapMan bin assignment (PLAZA 5.0)

Genes assigned to this bin (4):
ECA236G0498, ECA238G1839, ECA232G3831, ECA236G1747

MapMan bin: Chromatin organisation > post-translational histone modification > histone lysine methylation > JmjC group histone demethylase activities > histone demethylase (PKDM7)
Identifier: 12.3.3.8.4
Parent bin: Chromatin organisation > post-translational histone modification > histone lysine methylation > JmjC group histone demethylase activities
